AMP biosynthesis via de novo pathway in Buttiauxella warmboldiae

Class: Purine metabolism. Proteins placed by automatic annotation (unreviewed entries).

Sub-pathway: AMP from IMP
Step 1 of 2: adenylosuccinate synthase (EC 6.3.4.4). Genes: purA (EHN07_08635, A0A3N5DS91)
  IMP + L-aspartate + GTP = N(6)-(1,2-dicarboxyethyl)-AMP + GDP + phosphate + 2 H(+) [RHEA:15753]
Step 2 of 2: adenylosuccinate lyase (EC 4.3.2.2). Genes: EHN07_15600 (A0A3N5DQ84)
  N(6)-(1,2-dicarboxyethyl)-AMP = fumarate + AMP [RHEA:16853]
  (2S)-2-[5-amino-1-(5-phospho-beta-D-ribosyl)imidazole-4-carboxamido]succinate = 5-amino-1-(5-phospho-beta-D-ribosyl)imidazole-4-carboxamide + fumarate [RHEA:23920]
